Chlorocyclohexane and chlorobenzene degradation in Pasteurella dagmatis
Subsystem of 754.3 (emmamglass/Bacterial_Pathogens_GENRE_Database), a genome-scale metabolic model of Pasteurella dagmatis. It holds 4 reactions and 1 gene.
The model file names no subsystems; reactions are grouped by the subsystem or pathway that their identifiers have in BiGG, VMH, KEGG or MetaCyc, so a group may be only a fragment of its pathway.
The model names genes by KEGG entries, such as dia:Dtpsy_1592. These are probably homologs, not this organism's own genes.

- 1,3,4,6-Tetrachloro-1,4-cyclohexadiene + H2O ⇌ H+ + Cl- + 2,4,5-Trichloro-2,5-cyclohexadiene-1-ol in the cytosol. 1,3,4,6-Tetrachloro-1,4-cyclohexadiene chlorohydrolase (EC 3.8.1.5), encoded by dia:Dtpsy_1592.
- 2,4,5-Trichloro-2,5-cyclohexadiene-1-ol + H2O ⇌ 2,5-Dichloro-2,5-cyclohexadiene-1,4-diol + H+ + Cl- in the cytosol. LINB2-RXN (EC 3.8.1.5), encoded by dia:Dtpsy_1592.
- beta-BHC + H2O ⇌ beta-2,3,4,5,6-Pentachlorocyclohexanol + H+ + Cl- in the cytosol. beta-hexachlorocyclohexane halidohydrolase (EC 3.8.1.5), encoded by dia:Dtpsy_1592.
- H2O + beta-2,3,4,5,6-Pentachlorocyclohexanol ⇌ beta-2,3,5,6-Tetrachloro-1,4-cyclohexanediol + H+ + Cl- in the cytosol. beta-2,3,4,5,6-Pentachlorocyclohexanol halidohydrolase (EC 3.8.1.5), encoded by dia:Dtpsy_1592.